L-valine biosynthesis in Capnocytophaga canimorsus Cc5

Class: Amino-acid biosynthesis. Proteins placed by automatic annotation (unreviewed entries).

Sub-pathway: L-valine from pyruvate
Step 1 of 4: acetolactate synthase (EC 2.2.1.6). Genes: Ccan_06010 (F9YSP8), Ccan_06020 (F9YSP9)
  2 pyruvate + H(+) = (2S)-2-acetolactate + CO2 [RHEA:25249]
Step 2 of 4: ketol-acid reductoisomerase (NADP(+)) (EC 1.1.1.86); ketol-acid reductoisomerase [NAD(P)(+)] (EC 1.1.1.383). Genes: ilvC (Ccan_06000, F9YSP7)
  (2R)-2,3-dihydroxy-3-methylbutanoate + NADP(+) = (2S)-2-acetolactate + NADPH + H(+) [RHEA:22068]
  (2R,3R)-2,3-dihydroxy-3-methylpentanoate + NADP(+) = (S)-2-ethyl-2-hydroxy-3-oxobutanoate + NADPH + H(+) [RHEA:13493]
Step 3 of 4: dihydroxy-acid dehydratase (EC 4.2.1.9). Genes: ilvD (Ccan_06030, F9YSY1)
  (2R,3R)-2,3-dihydroxy-3-methylpentanoate = (S)-3-methyl-2-oxopentanoate + H2O [RHEA:27694]
  (2R)-2,3-dihydroxy-3-methylbutanoate = 3-methyl-2-oxobutanoate + H2O [RHEA:24809]
Step 4 of 4: branched-chain-amino-acid transaminase (EC 2.6.1.42). Genes: Ccan_19910 (F9YTR2)
  L-isoleucine + 2-oxoglutarate = (S)-3-methyl-2-oxopentanoate + L-glutamate [RHEA:24801]
  L-valine + 2-oxoglutarate = 3-methyl-2-oxobutanoate + L-glutamate [RHEA:24813]
  L-leucine + 2-oxoglutarate = 4-methyl-2-oxopentanoate + L-glutamate [RHEA:18321]
